# Vesicle trafficking > post-Golgi trafficking > vesicle tethering > TRAPP-III-complex-specific components > component TRAPPC12

Organism: Populus trichocarpa
Source: MapMan bin assignment (PLAZA 5.0)

Genes assigned to this bin (1):
- LOC7496507 (uncharacterized LOC7496507)

Identifier: 22.3.4.7.3
Parent bin: Vesicle trafficking > post-Golgi trafficking > vesicle tethering > TRAPP-III-complex-specific components
